A KEGG organism pathway
Organism: Thioalkalivibrio sulfidiphilus (Prokaryotes > Bacteria > other Gammaproteobacteria > Thioalkalivibrio)
Genes are placed on KEGG's reference pathway by orthology. The organism may not use every step.

Interactions and regulation (reference wiring, genes placed by orthology):
- Key: -> activation, -| inhibition, => induced expression, =| repressed expression, --- binding, -+- dissociation, ..> indirect effect, -/- lost interaction, ... state change.
- Tgr7_1341 [cheA] -> Tgr7_1339 [cheY]; Tgr7_1342 [cheB]; Tgr7_1063 [cheV]/Tgr7_1215 [cheV] (phosphorylation)
- Tgr7_1342 [cheB] -> Tgr7_0157 [mcp] group (Tgr7_0157 [mcp], Tgr7_0445 [mcp], Tgr7_0580 [mcp], Tgr7_0712 [mcp], Tgr7_0851 [mcp], Tgr7_0959 [mcp], Tgr7_1672 [mcp], Tgr7_1674 [mcp], Tgr7_1963 [mcp], Tgr7_2287 [mcp]); Tgr7_1324 [aer] (demethylation, inhibition)
- Tgr7_1324 [aer] -> the complex of Tgr7_1346 [cheW]/Tgr7_1347 [cheW] + Tgr7_1341 [cheA]
- Tgr7_0157 [mcp] group -> the complex of Tgr7_1346 [cheW]/Tgr7_1347 [cheW] + Tgr7_1341 [cheA]
- Tgr7_1339 [cheY] ..> the complex of Tgr7_1329 [fliN] + Tgr7_1328 [fliM] + Tgr7_1968 [fliG]
- the complex of Tgr7_1329 [fliN] + Tgr7_1328 [fliM] + Tgr7_1968 [fliG] ..> the complex of Tgr7_1322 [motA]/Tgr7_1343 [motA]/Tgr7_2023 [motA] + Tgr7_1321 [motB]/Tgr7_1344 [motB]/Tgr7_2022 [motB]
- Tgr7_1216 [cheR] -> Tgr7_0157 [mcp] group; Tgr7_1324 [aer] (methylation, inhibition)
- Tgr7_1340 [cheZ] -| Tgr7_1339 [cheY] (dephosphorylation)
- Tgr7_1329 [fliN] -| Tgr7_1339 [cheY] (dephosphorylation)

Genes:
- Tgr7_0157: methyl-accepting chemotaxis sensory transducer [K03406]
- Tgr7_0445: putative methyl-accepting chemotaxis sensory transducer [K03406]
- Tgr7_0580: putative methyl-accepting chemotaxis sensory transducer [K03406]
- Tgr7_0712: putative methyl-accepting chemotaxis sensory transducer [K03406]
- Tgr7_0851: methyl-accepting chemotaxis sensory transducer [K03406]
- Tgr7_0959: putative methyl-accepting chemotaxis sensory transducer [K03406]
- Tgr7_1672: methyl-accepting chemotaxis sensory transducer [K03406]
- Tgr7_1674: methyl-accepting chemotaxis sensory transducer [K03406]
- Tgr7_1963: putative methyl-accepting chemotaxis sensory transducer [K03406]
- Tgr7_2287: methyl-accepting chemotaxis sensory transducer [K03406]
- Tgr7_1324: methyl-accepting chemotaxis sensory transducer with Pas/Pac sensor [K03776]
- Tgr7_1341: CheA signal transduction histidine kinase [K03407; EC 2.7.13.3]
- Tgr7_1346: CheW protein [K03408]
- Tgr7_1347: CheW protein [K03408]
- Tgr7_1339: response regulator receiver protein [K03413]
- Tgr7_1340: chemotaxis phosphatase, CheZ [K03414]
- Tgr7_1342: response regulator receiver modulated CheB methylesterase [K03412; EC 3.1.1.61, 3.5.1.44]
- Tgr7_1063: putative CheW protein [K03415]
- Tgr7_1215: response regulator receiver modulated CheW protein [K03415]
- Tgr7_1216: MCP methyltransferase, CheR-type [K00575; EC 2.1.1.80]
- Tgr7_1968: flagellar motor switch protein G [K02410]
- Tgr7_1328: flagellar motor switch protein FliM [K02416]
- Tgr7_1329: flagellar motor switch protein FliN [K02417]
- Tgr7_1322: putative chemotaxis (motility protein A) transmembrane [K02556]
- Tgr7_1343: MotA/TolQ/ExbB proton channel [K02556]
- Tgr7_2023: MotA/TolQ/ExbB proton channel [K02556]
- Tgr7_1321: chemotaxis MotB protein [K02557]
- Tgr7_1344: OmpA/MotB domain protein [K02557]
- Tgr7_2022: OmpA/MotB domain-containing protein [K02557]

Compounds on the reference map, across all species:
L-Aspartate; Dipeptide; D-Ribose; D-Galactose; Maltose; Serine

Name of this pathway: Bacterial chemotaxis - Thioalkalivibrio sulfidiphilus
KEGG pathway tgr02030
Class: Cellular Processes > Cell motility

Chemotaxis is the process by which cells sense chemical gradients in their environment and then move towards more favorable conditions. In chemotaxis, events at the receptors control autophosphorylation of the CheA histidine kinase, and the phosphohistidine is the substrate for the response regulator CheY, which catalyzes the transfer of the phosphoryl group to a conserved aspartate. The resulting CheY-P can interact with the switch mechanism in the motor. This interaction causes a change in behavior, such as in direction or speed of rotation of flagella.

Related pathways:
- Flagellar assembly
